TCA cycle in Corynebacterium ciconiae DSM 44920
Subsystem of EMBL GEMs Corynebacterium ciconiae DSM 44920, a genome-scale metabolic model of Corynebacterium ciconiae DSM 44920. It holds 3 reactions and 5 genes.
The model file names no subsystems; reactions are grouped by the subsystem or pathway that their identifiers have in BiGG, VMH, KEGG or MetaCyc, so a group may be only a fragment of its pathway.

1. Pyruvate carboxylase, EC 6.4.1.1
   ATP + Bicarbonate + Pyruvate => ADP + H+ + Oxaloacetate + Phosphate  (cytosol)
   Genes: WP_018019912.1 or WP_018020090.1 or WP_018020428.1

2. Pyruvate dehydrogenase (dihydrolipoamide dehydrogenase) reversible, EC 1.8.1.4
   NAD+ + Dihydrolipoamide => H+ + NADH + Lipoamide  (cytosol)
   Genes: WP_018019720.1 or WP_026161260.1

3. Oxoglutarate dehydrogenase (lipoamide), EC 1.2.4.2
   2-Oxoglutarate + H+ + Lipoamide <=> CO2 + S Succinyldihydrolipoamide  (cytosol)

Genes: WP_018019912.1, WP_018020090.1, WP_018020428.1, WP_018019720.1, WP_026161260.1